Organism: Kaistella treverensis. Proteins placed by automatic annotation (unreviewed entries).

Member: 3-hydroxyacyl-CoA dehydrogenase (EC 1.1.1.35). Genes: SAMN05421638_0668 (A0A1I3K9A2)
  a (3S)-3-hydroxyacyl-CoA + NAD(+) = a 3-oxoacyl-CoA + NADH + H(+) [RHEA:22432]

Pathway: fatty acid beta-oxidation (lipid metabolism) in Kaistella treverensis.
